Protein lipoylation via endogenous pathway in Jannaschia helgolandensis

Class: Protein modification. Proteins placed by automatic annotation (unreviewed entries).

Sub-pathway: protein N(6)-(lipoyl)lysine from octanoyl-[acyl-carrier-protein]
Step 1 of 2: lipoyl(octanoyl) transferase (EC 2.3.1.181). Genes: lipB (SAMN04488526_1650, A0A1H7L8Y8)
  octanoyl-[ACP] + L-lysyl-[protein] = N(6)-octanoyl-L-lysyl-[protein] + holo-[ACP] + H(+) [RHEA:17665]
Step 2 of 2: lipoyl synthase (EC 2.8.1.8). Genes: lipA (SAMN04488526_3206, A0A1H7S1Q9)
  [[Fe-S] cluster scaffold protein carrying a second [4Fe-4S](2+) cluster] + N(6)-octanoyl-L-lysyl-[protein] + 2 oxidized [2Fe-2S]-[ferredoxin] + 2 S-adenosyl-L-methionine + 4 H(+) = [[Fe-S] cluster scaffold protein] + N(6)-[(R)-dihydrolipoyl]-L-lysyl-[protein] + 4 Fe(3+) + 2 hydrogen sulfide + 2 5'-deoxyadenosine + 2 L-methionine + 2 reduced [2Fe-2S]-[ferredoxin] [RHEA:16585]
